KCTD17: predicted functional interactions
Reactome functional interaction network. Organism: Homo sapiens.

- KCTD17 has a predicted functional interaction (classifier score) with CUL3 (0.91), KCTD2 (0.93), KCTD5 (0.93).